Organism: Citrullus lanatus

Inferred computationally, by protein orthology, from the curated rice pathway; names of forms and residue numbers follow that pathway's proteins.

Steps in order:

Step 1. Activation of E2F:DP complex
Inputs: DP:E2F:RBR
Outputs: DP:E2F + phospho-Cla009920
Location: nucleoplasm
Catalyst: Phospho-CDKA:CycD, cyclin-dependent protein serine/threonine kinase activity (EC 2.7.11.22)
Where:
  DP:E2F:RBR = complex of Cla001116, Homologues of E2F2, Cla009920
  Homologues of E2F2 = any of Cla008624, Cla018429
  DP:E2F = complex of Cla001116, Homologues of E2F2
  phospho-Cla009920: with phosphorylated residue
  Phospho-CDKA:CycD = complex of CycD, phospho-Cla020500
  CycD = any of Homologues of CycD2-1, Homologues of CycD3-2, Homologues of CycD4-1
  Homologues of CycD2-1 = any of Cla003249, Cla010113
  Homologues of CycD3-2 = any of Cla020636, Cla013975, Cla016039, Cla013090, Cla022595
  Homologues of CycD4-1 = any of Cla022135, Cla014115
  phospho-Cla020500: with phosphorylated residue

Members (sub-pathways included) (32): Cla001116, Cla001236, Cla003249, Cla003358, Cla003607, Cla003858, Cla005989, Cla007252, Cla008373, Cla008624, Cla008863, Cla009762, Cla009920, Cla010113, Cla013090, Cla013353, Cla013975, Cla014115, Cla014935, Cla015129, Cla015898, Cla016039, Cla017684, Cla017844, Cla018429, Cla019052, Cla020488, Cla020500, Cla020636, Cla022135, Cla022555, Cla022595

Pathway: G1/S transition
Plant Reactome R-CLA-9640887

Part of: Mitosis
Sub-pathways:
- Assembly of pre-replication complex (followed by: Activation of pre-replication complex)
- Activation of pre-replication complex